CDP-diacylglycerol biosynthesis in Candidatus Symbiobacter mobilis CR

Class: Phospholipid metabolism. Proteins placed by automatic annotation (unreviewed entries).

Sub-pathway: CDP-diacylglycerol from sn-glycerol 3-phosphate
Step 3 of 3: phosphatidate cytidylyltransferase (EC 2.7.7.41). Genes: cdsA (Cenrod_0032, U5N4B6)
  a 1,2-diacyl-sn-glycero-3-phosphate + CTP + H(+) = a CDP-1,2-diacyl-sn-glycerol + diphosphate [RHEA:16229]
